DTMP biosynthesis via salvage pathway in Gasterosteus aculeatus aculeatus

Class: Pyrimidine metabolism. Proteins placed by automatic annotation (unreviewed entries).

Sub-pathway: dTMP from thymine
Step 1 of 2: thymidine phosphorylase (EC 2.4.2.4); pyrimidine-nucleoside phosphorylase (EC 2.4.2.2). Genes: ENSGACG00000000691.2 (G3N6I6)
  thymidine + phosphate = 2-deoxy-alpha-D-ribose 1-phosphate + thymine [RHEA:16037]
